Corynebacterium-Pseudopelargi (paromita98/RECONSTRUCTION-OF-GENOME-SCALE-METABOLIC-MODEL): adenosine deoxyribonucleotides de novo biosynthesis
Organism: Corynebacterium pseudopelargi
17 reactions and 3 genes.

- ATP + 2'-Deoxy-5-hydroxymethylcytidine-5'-diphosphate <=> ADP + 2'-Deoxy-5-hydroxymethylcytidine-5'-triphosphate in the cytosol. ATP:2'-deoxy-5-hydroxymethylcytidine-5'-diphosphate phosphotransferase (EC 2.7.4.6), encoded by NZ_CP033898_1_560600_561004.
- ATP + UDP <=> ADP + UTP in the cytosol. ATP:UDP phosphotransferase (EC 2.7.4.6), encoded by NZ_CP033898_1_560600_561004.
- ATP + GDP <=> ADP + GTP in the cytosol. ATP:GDP phosphotransferase (EC 2.7.4.6), encoded by NZ_CP033898_1_560600_561004.
- ATP + NDP <=> ADP + NTP in the cytosol. ATP:nucleoside-diphosphate phosphotransferase (EC 2.7.4.6), encoded by NZ_CP033898_1_560600_561004.
- ATP + CDP <=> ADP + CTP in the cytosol. ATP:CDP phosphotransferase (EC 2.7.4.6), encoded by NZ_CP033898_1_560600_561004.
- ATP + IDP <=> ADP + ITP in the cytosol. ATP:IDP phosphotransferase (EC 2.7.4.6), encoded by NZ_CP033898_1_560600_561004.
- ATP + dTDP <=> ADP + TTP in the cytosol. ATP:dTDP phosphotransferase (EC 2.7.4.6), encoded by NZ_CP033898_1_560600_561004.
- ATP + dIDP <=> ADP + dITP in the cytosol. ATP:dIDP phosphotransferase (EC 2.7.4.6), encoded by NZ_CP033898_1_560600_561004.
- ATP + dADP <=> ADP + dATP in the cytosol. ATP:dADP phosphotransferase (EC 2.7.4.6), encoded by NZ_CP033898_1_560600_561004.
- ATP + dGDP <=> ADP + dGTP in the cytosol. ATP:dGDP phosphotransferase (EC 2.7.4.6), encoded by NZ_CP033898_1_560600_561004.
- ATP + dCDP <=> ADP + dCTP in the cytosol. ATP:dCDP phosphotransferase (EC 2.7.4.6), encoded by NZ_CP033898_1_560600_561004.
- ATP + dUDP <=> ADP + dUTP in the cytosol. ATP:dUDP phosphotransferase (EC 2.7.4.6), encoded by NZ_CP033898_1_560600_561004.
- ADP + trdrd => H2O + dADP + trdox in the cytosol. 2'-Deoxyadenosine 5'-diphosphate:oxidized-thioredoxin 2'-oxidoreductase (EC 1.17.4.1), encoded by NZ_CP033898_1_481084_483228 and NZ_CP033898_1_484239_485180.
- H2O + trdox + 2'-Deoxyribonucleoside diphosphate <=> trdrd + Ribonucleoside diphosphate in the cytosol. 2'-Deoxyribonucleoside diphosphate:oxidized-thioredoxin 2'-oxidoreductase (EC 1.17.4.1), encoded by NZ_CP033898_1_481084_483228 and NZ_CP033898_1_484239_485180.
- GDP + trdrd => H2O + dGDP + trdox in the cytosol. 2'-Deoxyguanosine 5'-diphosphate:oxidized-thioredoxin 2'-oxidoreductase (EC 1.17.4.1), encoded by NZ_CP033898_1_481084_483228 and NZ_CP033898_1_484239_485180.
- UDP + trdrd => H2O + dUDP + trdox in the cytosol. 2'-Deoxyuridine 5'-diphosphate:oxidized-thioredoxin 2'-oxidoreductase (EC 1.17.4.1), encoded by NZ_CP033898_1_481084_483228 and NZ_CP033898_1_484239_485180.
- CDP + trdrd => H2O + dCDP + trdox in the cytosol. 2'-Deoxycytidine diphosphate:oxidized-thioredoxin 2'-oxidoreductase (EC 1.17.4.1), encoded by NZ_CP033898_1_481084_483228 and NZ_CP033898_1_484239_485180.

Genes: NZ_CP033898_1_560600_561004, NZ_CP033898_1_481084_483228, NZ_CP033898_1_484239_485180